MapMan bin: Protein biosynthesis > translation initiation > mRNA loading > eIF4F mRNA unwinding complex > component eIF4E
Species: Secale cereale
Database: MapMan bin assignment (PLAZA 5.0)
Identifier: 17.4.2.3.1
Parent bin: Protein biosynthesis > translation initiation > mRNA loading > eIF4F mRNA unwinding complex

Genes assigned to this bin (1):
- GWHGASIY035323
